A KEGG organism pathway
Organism: Enterococcus faecium Aus0085 (Prokaryotes > Bacteria > Bacilli > Enterococcus)
The steps and any description are KEGG's general ones. This genome's genes are matched to them by orthology.

[Reactions]
- Chloroacetic acid => Glycolate. Chloroacetic acid + H2O <=> Glycolate + Hydrochloric acid (R05287, EC 3.8.1.2). Catalysed by 2-haloacid dehalogenase: EFAU085_00166.
- 4-Chlorocatechol => 5-Chloro-2-hydroxymuconic semialdehyde. 4-Chlorocatechol + Oxygen <=> 5-Chloro-2-hydroxymuconic semialdehyde (R05406, EC 1.13.11.2). Catalysed by catechol 2,3-dioxygenase: EFAU085_02390.

This pathway is Chlorocyclohexane and chlorobenzene degradation - Enterococcus faecium Aus0085.
KEGG pathway efau00361
Class: Metabolism > Xenobiotics biodegradation and metabolism
